AGORA2 Eubacterium saphenum ATCC 49989: Reactions with no subsystem
Organism: Eubacterium saphenum ATCC 49989
4 reactions and 10 genes.

reaction | equation | compartment | EC | gene rule | PMID
ATPS4r: ATP synthase (four protons for one ATP) | ADP [cytosol] + 4 proton [extracellular space] + hydrogenphosphate [cytosol] <-> ATP [cytosol] + Water [cytosol] + 3 proton [cytosol] | several | 3.6.3.14 | 592031.3.peg.459 and 592031.3.peg.460 and 592031.3.peg.461 and 592031.3.peg.462 and 592031.3.peg.463 and 592031.3.peg.464 and 592031.3.peg.465 and 592031.3.peg.466 | -
FE2DH: Fe2 NAD oxidoreductase | 2 Fe2+ + proton + Nicotinamide adenine dinucleotide <-> 2 Fe3+ + Nicotinamide adenine dinucleotide - reduced | cytosol | - | g.2572.peg.751 | -
biomass135 | 0.0079397 10-Formyltetrahydrofolate + 0.0079397 2-Demethylmenaquinone 8 + 0.0079397 5-Methyltetrahydrofolate + 0.0079397 acyl carrier protein + 0.0018061 Peptidoglycan polymer (n subunits) + 0.0079397 Adenosylcobalamin + 0.0018061 Anteisoheptadecanoyllipoteichoic acid (n=24), linked, unsubstituted + 0.0018061 Anteisoheptadecanoyllipoteichoic acid (n=24), linked, N-acetyl-D-glucosamine + 0.0018061 Anteisoheptadecanoyllipoteichoic acid (n=24), linked, D-alanine substituted + 0.0018061 Anteisoheptadecanoyllipoteichoic acid (n=24), linked, glucose substituted + 0.26756 L-alanine + 0.0079397 S-Adenosyl-L-methionine + 0.1934 L-arginine + 0.14833 L-asparagine + 0.14833 L-aspartate + 41.2914 ATP + 0.0079397 calcium(2+) + 0.0079397 Chloride + 0.0085871 cardiolipin (tetraoctadecanoyl, n-C18:0) + 0.0085871 cardiolipin (14-methyl-hexadecanoyl, anteiso-C17) + 0.0085871 cardiolipin (15-methyl-hexadecanoyl, iso-C17) + 0.0079397 Coenzyme A + 0.0079397 Co2+ + 0.026124 CTP + 0.0079397 Cu2+ + 0.056954 L-cysteine + 0.015979 dATP + 0.010897 dCTP + 0.010897 dGTP + DNA replication + 0.015979 dTTP + 0.0079397 Flavin adenine dinucleotide oxidized + 0.0079397 Fe2+ + 0.0079397 Fe3+ + 0.26101 L-glutamine + 0.26101 L-glutamate + 0.40933 Glycine + 0.0018061 glycerol teichoic acid (n=45), linked, unsubstituted + 0.0018061 glycerol teichoic acid (n=45), linked, D-ala substituted + 0.0018061 glycerol teichoic acid (n=45), linked, glucose substituted + 0.0079397 Reduced glutathione + 0.042403 GTP + 41.257 proton + 0.081948 L-histidine + 0.0018061 Isoheptadecanoyllipoteichoic acid (n=24), linked, unsubstituted + 0.0018061 Isoheptadecanoyllipoteichoic acid (n=24), linked, N-acetyl-D-glucosamine + 0.0018061 Isoheptadecanoyllipoteichoic acid (n=24), linked, D-alanine substituted + 0.0018061 Isoheptadecanoyllipoteichoic acid (n=24), linked, glucose substituted + 0.27043 L-isoleucine + 0.0079397 potassium + 0.34746 L-leucine + 0.3237 L-lysine + 0.1135 L-methionine + 0.0079397 magnesium + 0.0079397 Mn2+ + 0.0079397 Menaquinone 8 + 0.0079397 Nicotinamide adenine dinucleotide + 0.0079397 Nicotinamide adenine dinucleotide phosphate + 0.0085871 phosphatidylethanolamine (dioctadecanoyl, n-C18:0) + 0.0085871 Phosphatidylethanolamine (14-methyl-hexadecanoyl, anteiso-C17) + 0.0085871 Phosphatidylethanolamine (15-methyl-hexadecanoyl, iso-C17) + 0.0085871 Phosphatidylglycerol (dioctadecanoyl, n-C18:0) + 0.0085871 Phosphatidylglycerol (14-methyl-hexadecanoyl, anteiso-C17) + 0.0085871 Phosphatidylglycerol (15-methyl-hexadecanoyl, iso-C17) + 0.17619 L-phenylalanine + 0.0079397 Protoheme + 0.16103 L-proline + Protein biosynthesis + 0.0079397 Putrescine + 0.0079397 Pyridoxal 5-phosphate + 0.0079397 Ubiquinone-8 + 0.0079397 Riboflavin + RNA transcription + 0.21675 L-serine + 0.0079397 Siroheme + 0.0079397 sulfate + 0.0079397 Spermidine + 0.0018061 Stearoyllipoteichoic acid (n=24), linked, unsubstituted + 0.0018061 Stearoyllipoteichoic acid (n=24), linked, N-acetyl-D-glucosamine + 0.0018061 Stearoyllipoteichoic acid (n=24), linked, D-alanine substituted + 0.0018061 Stearoyllipoteichoic acid (n=24), linked, glucose substituted + 0.0018061 minor teichoic acid (acetylgalactosamine glucose phosphate, n=30) + 0.0079397 5,6,7,8-Tetrahydrofolate + 0.0079397 Thiamine diphosphate + 0.18684 L-threonine + 0.054496 L-tryptophan + 0.11104 L-tyrosine + 0.0018061 Undecaprenyl diphosphate + 0.028225 UTP + 0.30772 L-valine + 0.0079397 Zinc -> 0.0072242 Peptidoglycan polymer (n-1 subunits) + 41.257 ADP + 0.0079397 apoprotein + Produced biomass + 0.0079397 Cobinamide + 0.0079397 5,6-Dimethylbenzimidazole + 45.354 Water + 41.2491 hydrogenphosphate + 0.1849 Diphosphate | cytosol | - | - | -
FLVRx: flavin reductase (NAD) | proton + Nicotinamide adenine dinucleotide - reduced + Riboflavin -> Nicotinamide adenine dinucleotide + Reduced riboflavin | cytosol | 1.5.1.36, 1.5.1.41 | g.2572.peg.395 | -